A KEGG organism pathway
Organism: Mycolicibacterium goodii (Prokaryotes > Bacteria > Actinomycetota > Mycolicibacterium)
Projected from a reference pathway through KEGG orthologs, so not all of it need apply to this organism.

## Reactions
L-Glutamate => gamma-L-Glutamyl-L-cysteine. ATP + L-Glutamate + L-Cysteine <=> ADP + Orthophosphate + gamma-L-Glutamyl-L-cysteine (R00894, EC 6.3.2.2). Catalysed by glutamate---cysteine ligase: AFA91_03460; glutamate---cysteine ligase / carboxylate-amine ligase: AFA91_01175, AFA91_12695.
5-Oxoproline => L-Glutamate. ATP + 5-Oxoproline + 2 H2O <=> ADP + Orthophosphate + L-Glutamate (R00251, EC 3.5.2.9). Catalysed by 5-oxoprolinase (ATP-hydrolysing) subunit A: AFA91_10495, AFA91_22765.
Glutathione => Glutathione disulfide. Hydrogen peroxide + 2 Glutathione <=> Glutathione disulfide + 2 H2O (R00274, EC 1.11.1.9). Catalysed by glutathione peroxidase: AFA91_11535.
Glutathione => Cys-Gly + L-Glutamate. Glutathione + H2O <=> Cys-Gly + L-Glutamate (R00494, EC 3.4.19.13). Catalysed by gamma-glutamyltranspeptidase / glutathione hydrolase: AFA91_07755, AFA91_24405, AFA91_31585.
Cys-Gly => Glycine + L-Cysteine. Cys-Gly + H2O <=> L-Cysteine + Glycine (R00899, EC 3.4.11.1, 3.4.11.2). Catalysed by leucyl aminopeptidase: AFA91_18700; aminopeptidase N: AFA91_17060.
Glutathione + L-Amino acid => (5-L-Glutamyl)-L-amino acid + Cys-Gly. Glutathione + L-Amino acid <=> Cys-Gly + (5-L-Glutamyl)-L-amino acid (R01262, EC 2.3.2.2). Catalysed by gamma-glutamyltranspeptidase / glutathione hydrolase: AFA91_07755, AFA91_24405, AFA91_31585.
R-S-Glutathione => R-S-Cysteinylglycine + L-Glutamate. R-S-Glutathione + H2O <=> R-S-Cysteinylglycine + L-Glutamate (R03916, EC 2.3.2.2). Catalysed by gamma-glutamyltranspeptidase / glutathione hydrolase: AFA91_07755, AFA91_24405, AFA91_31585.
R-S-Cysteinylglycine => S-Substituted L-cysteine + Glycine. R-S-Cysteinylglycine + H2O <=> S-Substituted L-cysteine + Glycine (R04951, EC 3.4.11.1, 3.4.11.2). Catalysed by leucyl aminopeptidase: AFA91_18700; aminopeptidase N: AFA91_17060.
NADP+ => NADPH. Isocitrate + NADP+ <=> 2-Oxoglutarate + CO2 + NADPH + H+ (R00267, EC 1.1.1.42). Catalysed by isocitrate dehydrogenase: AFA91_30680.
NADP+ => NADPH. 6-Phospho-D-gluconate + NADP+ <=> D-Ribulose 5-phosphate + CO2 + NADPH + H+ (R01528, EC 1.1.1.44). Catalysed by 6-phosphogluconate dehydrogenase: AFA91_06790, AFA91_17080, AFA91_21720.
NADP+ => NADPH. beta-D-Glucose 6-phosphate + NADP+ <=> D-Glucono-1,5-lactone 6-phosphate + NADPH + H+ (R02736, EC 1.1.1.363, 1.1.1.49). Catalysed by glucose-6-phosphate 1-dehydrogenase: AFA91_08400, AFA91_17085, AFA91_24305.
Putrescine => Spermidine. S-Adenosylmethioninamine + Putrescine <=> 5'-Methylthioadenosine + Spermidine (R01920, EC 2.5.1.16). Catalysed by spermidine synthase: AFA91_27740.
Cadaverine => Aminopropylcadaverine. S-Adenosylmethioninamine + Cadaverine <=> 5'-Methylthioadenosine + Aminopropylcadaverine (R08359, EC 2.5.1.16). Catalysed by spermidine synthase: AFA91_27740.

## Compounds on the reference map, across all species
NADPH; NADP+; Acetyl-CoA; L-Glutamate; Glycine; Glutathione; Ascorbate; L-Ornithine; L-Cysteine; Glutathione disulfide; Putrescine; L-Amino acid; Spermidine; gamma-L-Glutamyl-L-cysteine; Spermine; RX; Cys-Gly; Cadaverine; 5-Oxoproline; Trypanothione; R-S-Glutathione; Trypanothione disulfide; Bis-gamma-glutamylcystine; (5-L-Glutamyl)-L-amino acid; Dehydroascorbate; S-Substituted L-cysteine; S-Substituted N-acetyl-L-cysteine; R-S-Cysteinylglycine; Glutathionylspermidine; Glutathionylspermine; Bis(glutathionyl)spermine; Bis(glutathionyl)spermine disulfide; Aminopropylcadaverine; Glutathionylaminopropylcadaverine; Homotrypanothione; Homotrypanothione disulfide; Tryparedoxin; Tryparedoxin disulfide

This pathway is Glutathione metabolism - Mycolicibacterium goodii.
KEGG pathway mgo00480
Class: Metabolism > Metabolism of other amino acids

## Related pathways
Arginine biosynthesis; Alanine, aspartate and glutamate metabolism; Cysteine and methionine metabolism; Taurine and hypotaurine metabolism; Cyanoamino acid metabolism
